Protein lipoylation via exogenous pathway in Enterobacillus tribolii

Class: Protein modification. Proteins placed by automatic annotation (unreviewed entries).

Sub-pathway: protein N(6)-(lipoyl)lysine from lipoate
Step 1 of 2: lipoate--protein ligase (EC 6.3.1.20). Genes: lplA (C8D90_101477, A0A370R4K4)
  L-lysyl-[lipoyl-carrier protein] + (R)-lipoate + ATP = N(6)-[(R)-lipoyl]-L-lysyl-[lipoyl-carrier protein] + AMP + diphosphate + H(+) [RHEA:49288]
